Tetrahydrofolate biosynthesis in Antarctobacter albus

Class: Cofactor biosynthesis. Proteins placed by automatic annotation (unreviewed entries).

Sub-pathway: 7,8-dihydrofolate from 2-amino-4-hydroxy-6-hydroxymethyl-7,8-dihydropteridine diphosphate and 4-aminobenzoate
Step 1 of 2: dihydropteroate synthase (EC 2.5.1.15). Genes: OA50_03640 (A0A0B3SMH1)
  (7,8-dihydropterin-6-yl)methyl diphosphate + 4-aminobenzoate = 7,8-dihydropteroate + diphosphate [RHEA:19949]
Step 2 of 2: tetrahydrofolate synthase (EC 6.3.2.17); dihydrofolate synthase (EC 6.3.2.12). Genes: OA50_04932 (A0A0B3SJ33)
  (6S)-5,6,7,8-tetrahydrofolyl-(gamma-L-Glu)(n) + L-glutamate + ATP = (6S)-5,6,7,8-tetrahydrofolyl-(gamma-L-Glu)(n+1) + ADP + phosphate + H(+) [RHEA:10580]
  7,8-dihydropteroate + L-glutamate + ATP = 7,8-dihydrofolate + ADP + phosphate + H(+) [RHEA:23584]
  10-formyltetrahydrofolyl-(gamma-L-Glu)(n) + L-glutamate + ATP = 10-formyltetrahydrofolyl-(gamma-L-Glu)(n+1) + ADP + phosphate + H(+) [RHEA:51904]
  (6R)-5,10-methylenetetrahydrofolyl-(gamma-L-Glu)(n) + L-glutamate + ATP = (6R)-5,10-methylenetetrahydrofolyl-(gamma-L-Glu)(n+1) + ADP + phosphate + H(+) [RHEA:51912]

Sub-pathway: 5,6,7,8-tetrahydrofolate from 7,8-dihydrofolate
Step 1 of 1: dihydrofolate reductase (EC 1.5.1.3). Genes: OA50_04203 (A0A0B3RT24)
  (6S)-5,6,7,8-tetrahydrofolate + NADP(+) = 7,8-dihydrofolate + NADPH + H(+) [RHEA:15009]

Not placed at a step:
Other members. Genes: OA50_02716 (A0A0B3RNB4)
